A KEGG organism pathway
Organism: Sus scrofa (pig) (Eukaryotes > Animals > Mammals > Artiodactyla)
Projected from a reference pathway through KEGG orthologs, so not all of it need apply to this organism.

## Interactions and regulation (reference wiring, genes placed by orthology)
APOC2 activates LPL.
ABCA1 binds APOA1.
APOA1 activates LCAT.
APOH activates LPL.
ANGPTL8 activates ANGPTL3/ANGPTL4.
ANGPTL3/ANGPTL4 inhibits LPL.
APOA1 binds ABCA1.
APOB binds SORT1 and LDLR.
PCSK9 inhibits LDLR by binding.
LDLRAP1 binds LDLR.
APOE binds LRP1/LRP2.
LRPAP1 inhibits LRP1/LRP2.
MYLIP ubiquitinates LDLR.
STARD3 binds VAPA/VAPB.
NPC1 binds OSBPL5.
STARD3 binds VDAC1/VDAC2/VDAC3.
VDAC1/VDAC2/VDAC3 binds TSPO2/TSPO.
TSPO2/TSPO binds VDAC1/VDAC2/VDAC3.
VDAC1/VDAC2/VDAC3 binds STAR.
SORT1 binds APOB.

## Genes
CYP27A1 (100126282): sterol 26-hydroxylase, mitochondrial [K00488; EC 1.14.15.15]
CYP7A1 (448985): cholesterol 7-alpha-monooxygenase [K00489; EC 1.14.14.23]
SOAT2 (100515544): sterol O-acyltransferase 2 isoform X2 [K00637; EC 2.3.1.26]
SOAT1 (100628166): sterol O-acyltransferase 1 [K00637; EC 2.3.1.26]
LCAT (100303723): phosphatidylcholine-sterol acyltransferase precursor [K00650; EC 2.3.1.43]
LIPA (100142668): lysosomal acid lipase/cholesteryl ester hydrolase precursor [K01052; EC 3.1.1.13]
LPL (397537): lipoprotein lipase precursor [K01059; EC 3.1.1.34]
APOE (397576): apolipoprotein E precursor [K04524]
LRP1 (100514839): LOW QUALITY PROTEIN: prolow-density lipoprotein receptor-related protein 1 [K04550]
ABCA1 (100152112): ATP-binding cassette sub-family A member 1 [K05641]
ABCB11 (100518154): bile salt export pump isoform X1 [K05664]
ABCG5 (102164809): ATP-binding cassette sub-family G member 5 isoform X1 [K05683]
ABCG8 (100048963): ATP-binding cassette sub-family G member 8 isoform X1 [K05684]
TSPO2 (100155551): translocator protein 2 [K05770]
TSPO (396592): translocator protein [K05770]
VDAC1 (397010): voltage-dependent anion-selective channel protein 1 [K05862]
VAPA (100623614): vesicle-associated membrane protein-associated protein A isoform X1 [K06096]
LRP2 (100519689): LOW QUALITY PROTEIN: low-density lipoprotein receptor-related protein 2 [K06233]
100511343: platelet glycoprotein 4-like [K06259]
CD36 (733702): platelet glycoprotein 4 [K06259]
APOA1 (397691): apolipoprotein A-I preproprotein [K08757]
APOA2 (100153243): apolipoprotein A-II precursor [K08758]
APOC3 (406187): apolipoprotein C-III [K08759]
APOA4 (397681): apolipoprotein A-IV [K08760]
PLTP (397527): phospholipid transfer protein precursor [K08761]
ANGPTL4 (397628): angiopoietin-related protein 4 precursor [K08767]
MYLIP (100155795): E3 ubiquitin-protein ligase MYLIP isoform X2 [K10637; EC 2.3.2.27]
VAPB (100144536): vesicle-associated membrane protein-associated protein B [K10707]
NPC1 (397591): Niemann-Pick C1 protein precursor [K12385]
SORT1 (106504120): sortilin [K12388]
LDLR (396801): low-density lipoprotein receptor precursor [K12473]
LDLRAP1 (100125967): low density lipoprotein receptor adapter protein 1 isoform X1 [K12474]
PCSK9 (100620501): LOW QUALITY PROTEIN: proprotein convertase subtilisin/kexin type 9 [K13050; EC 3.4.21.-]
NPC2 (397410): epididymal secretory protein E1 precursor [K13443]
SCARB1 (397018): scavenger receptor class B member 1 [K13885]
NCEH1 (100154209): neutral cholesterol ester hydrolase 1 [K14349; EC 3.1.1.-]
APOB (100523371): apolipoprotein B-100 [K14462]
VDAC2 (397659): voltage-dependent anion-selective channel protein 2 [K15040]
VDAC3 (397651): voltage-dependent anion-selective channel protein 3 [K15041]
STAR (396597): steroidogenic acute regulatory protein, mitochondrial [K16931]
APOH (100522100): beta-2-glycoprotein 1 isoform X1 [K17305]
OSBPL5 (100515995): oxysterol-binding protein-related protein 5 isoform X1 [K20464]
LIPC (100233189): hepatic triacylglycerol lipase precursor [K22283; EC 3.1.1.3]
LIPG (100155736): endothelial lipase precursor [K22284; EC 3.1.1.3]
APOC2 (100381252): apolipoprotein C-II [K22287]
ANGPTL3 (445466): angiopoietin-like 3 [K22288]
ANGPTL8 (110259345): angiopoietin-like 8 [K22289]
LRPAP1 (399654): alpha-2-macroglobulin receptor-associated protein [K22290]
STARD3 (100233202): StAR-related lipid transfer protein 3 [K22291]

Name of this pathway: Cholesterol metabolism - Sus scrofa (pig)
KEGG pathway ssc04979
Class: Organismal Systems > Digestive system

Cholesterol is an essential component of mammalian cell membranes as well as a precursor of bile acids, vitamin D and steroid hormones. Cholesterol homeostasis in humans is regulated by well-balanced mechanisms of intestinal uptake, endogenous synthesis, transport in lipoprotein particles, and biliary excretion. Its abnormal metabolism can lead to increased risk for various endocrine disorders and cardiovascular diseases.
